# Selenocompound metabolism - Hahella sp. KA22
KEGG pathway hahe00450
Organism: Hahella sp. KA22 (Prokaryotes > Bacteria > other Gammaproteobacteria > Hahella)
Genes are placed on KEGG's reference pathway by orthology. The organism may not use every step.
Only part of this genome's gene assignments is listed here.
Class: Metabolism > Metabolism of other amino acids

Reactions:
  Hydrogen selenide => Selenophosphoric acid. ATP + Hydrogen selenide + H2O <=> AMP + Selenophosphoric acid + Orthophosphate (R03595, EC 2.7.9.3). Catalysed by selenide, water dikinase: selD (ENC22_01130).
  Selenate => Adenylyl selenate. ATP + Selenate <=> Diphosphate + Adenylyl selenate (R04929, EC 2.7.7.4). Catalysed by sulfate adenylyltransferase subunit 1: cysN (ENC22_06390); sulfate adenylyltransferase subunit 2: cysD (ENC22_06395).
  Selenohomocysteine => L-Selenomethionine. Selenohomocysteine + 5-Methyltetrahydropteroyltri-L-glutamate <=> L-Selenomethionine + Tetrahydropteroyltri-L-glutamate (R09365, EC 2.1.1.14). Catalysed by 5-methyltetrahydropteroyltriglutamate--homocysteine methyltransferase: ENC22_24815.
  Selenite => Hydrogen selenide. Hydrogen selenide + 3 NADP+ + 3 H2O <=> Selenite + 3 NADPH + 5 H+ (R03596, EC 1.8.1.9). Catalysed by thioredoxin reductase (NADPH): trxB (ENC22_10645).
  Methylselenic acid => Methaneselenol. 2 NADPH + 2 H+ + Methylselenic acid <=> 2 NADP+ + 2 H2O + Methaneselenol (R09372, EC 1.8.1.9). Catalysed by thioredoxin reductase (NADPH): trxB.
